Starch and sucrose metabolism - Halopiger xanaduensis
KEGG pathway hxa00500
Organism: Halopiger xanaduensis (Prokaryotes > Archaea > Methanobacteriota > Halopiger)
Projected from a reference pathway through KEGG orthologs, so not all of it need apply to this organism.
Class: Metabolism > Carbohydrate metabolism

[Reactions]
* UDP-glucose => Amylose. UDP-glucose + Amylose <=> UDP + Amylose (R00292, EC 2.4.1.11). Catalysed by glycogen synthase: Halxa_0340.
* D-Glucose 1-phosphate <=> D-Glucose 6-phosphate (R08639, EC 5.4.2.2). Catalysed by phosphomannomutase / phosphoglucomutase: Halxa_1213.
* D-Glucose => D-Glucose 6-phosphate. ATP + D-Glucose <=> ADP + D-Glucose 6-phosphate (R00299, EC 2.7.1.2). Catalysed by glucokinase: Halxa_2610.
* D-Glucose + ADP-glucose => alpha,alpha-Trehalose. ADP-glucose + D-Glucose <=> alpha,alpha-Trehalose + ADP (R08946, EC 2.4.1.245). Catalysed by trehalose synthase: Halxa_0121.
* D-Glucose + UDP-glucose => alpha,alpha-Trehalose. UDP-glucose + D-Glucose <=> alpha,alpha-Trehalose + UDP (R11306, EC 2.4.1.245). Catalysed by trehalose synthase: Halxa_0121.
* D-Glucose 6-phosphate <=> D-Fructose 6-phosphate (R00771, EC 5.3.1.9). Catalysed by glucose-6-phosphate isomerase: Halxa_3624.
* UDP-glucose + D-Glucose 6-phosphate => alpha,alpha'-Trehalose 6-phosphate. UDP-glucose + alpha-D-Glucose 6-phosphate <=> UDP + alpha,alpha'-Trehalose 6-phosphate (R02737, EC 2.4.1.15). Catalysed by trehalose 6-phosphate synthase: Halxa_3094.
* alpha,alpha'-Trehalose 6-phosphate => alpha,alpha-Trehalose. alpha,alpha'-Trehalose 6-phosphate + H2O <=> alpha,alpha-Trehalose + Orthophosphate (R02778, EC 3.1.3.12). Catalysed by trehalose 6-phosphate phosphatase: Halxa_3095.
* Cellobiose => D-Glucose. Cellobiose + H2O <=> 2 D-Glucose (R00306, EC 3.2.1.21). Catalysed by beta-glucosidase: Halxa_0358, Halxa_0372, Halxa_0663, Halxa_0665, Halxa_2401, Halxa_4062.
* Cellodextrin => Cellobiose + D-Glucose. Cellodextrin + (n-2) H2O <=> (n-2) D-Glucose + Cellobiose (R02887, EC 3.2.1.21). Catalysed by beta-glucosidase: Halxa_0358, Halxa_0372, Halxa_0663, Halxa_0665, Halxa_2401, Halxa_4062.
* Starch => D-Glucose. Starch + H2O <=> D-Glucose + Starch (R01790, EC 3.2.1.3). Catalysed by glucoamylase: Halxa_4123; glucan 1,4-alpha-glucosidase: Halxa_3685.
* Starch <=> Dextrin + Maltose (R02112, EC 3.2.1.133). Catalysed by cyclomaltodextrinase / maltogenic alpha-amylase / neopullulanase: Halxa_4124.
* Dextrin => D-Glucose. Dextrin + H2O <=> D-Glucose + Dextrin (R01791, EC 3.2.1.3). Catalysed by glucoamylase: Halxa_4123; glucan 1,4-alpha-glucosidase: Halxa_3685.
* Cyclomaltodextrin => Maltodextrin. Cyclomaltodextrin + H2O <=> Maltodextrin (R03122, EC 3.2.1.54). Catalysed by cyclomaltodextrinase / maltogenic alpha-amylase / neopullulanase: Halxa_4124.
* Maltodextrin => Maltose. Maltodextrin + H2O <=> Maltose (R11262, EC 3.2.1.133). Catalysed by cyclomaltodextrinase / maltogenic alpha-amylase / neopullulanase: Halxa_4124.
* D-Fructose => D-Fructose 6-phosphate. ATP + D-Fructose <=> ADP + D-Fructose 6-phosphate (R00760, EC 2.7.1.4). Catalysed by fructokinase: Halxa_4059.
* beta-D-Glucoside => D-Glucose. beta-D-Glucoside + H2O <=> D-Glucose + ROH (R03527, EC 3.2.1.21). Catalysed by beta-glucosidase: Halxa_0358, Halxa_0372, Halxa_0663, Halxa_0665, Halxa_2401, Halxa_4062.

[Compounds on the reference map, across all species]
UDP-glucose; D-Glucose; D-Fructose 6-phosphate; Sucrose; D-Glucose 6-phosphate; D-Fructose; D-Glucose 1-phosphate; Cellobiose; Maltose; Isomaltose; Starch; Dextran; GDP-glucose; ADP-glucose; CDP-glucose; beta-D-Glucose 1-phosphate; alpha,alpha'-Trehalose 6-phosphate; Amylose; Dextrin; Cellulose; beta-D-Glucoside; 1,3-beta-D-Glucan; Cyclomaltodextrin; alpha,alpha-Trehalose; alpha-D-Glucose 1,6-bisphosphate; Levanbiose; Cellodextrin; Maltodextrin; Sucrose 6'-phosphate; Maltose 6'-phosphate; (2,1-beta-D-Fructosyl)n; 6-Phospho-beta-D-glucosyl-(1,4)-D-glucose; 3-Ketosucrose; Levan; 1-alpha-D-[(1->4)-alpha-D-Glucosyl](n-1)-alpha-D-glucopyranoside; Sucrose 6-phosphate; alpha-Maltose 1-phosphate

[Related pathways]
* Glycolysis / Gluconeogenesis; Amino sugar and nucleotide sugar metabolism
